Organism: Schistosoma mansoni. Proteins placed by automatic annotation (unreviewed entries).

Other members. Genes: GMER (C1M169), GMD (E2EAJ1), A0A3Q0KJX7, A0A3Q0KQF7

Pathway: GDP-L-fucose biosynthesis via de novo pathway (nucleotide-sugar biosynthesis) in Schistosoma mansoni.
